MapMan bin: Protein homeostasis > ubiquitin-proteasome system > ubiquitin-fold protein conjugation > ubiquitin conjugation (ubiquitylation) > ubiquitin-ligase E3 activities > RBR-type E3 ligase activities > E3 ubiquitin ligase (ARA54)
Species: Cardamine hirsuta
Database: MapMan bin assignment (PLAZA 5.0)
Identifier: 19.2.2.1.4.4.2
Parent bin: Protein homeostasis > ubiquitin-proteasome system > ubiquitin-fold protein conjugation > ubiquitin conjugation (ubiquitylation) > ubiquitin-ligase E3 activities > RBR-type E3 ligase activities

Genes assigned to this bin (2):
- CARHR031710
- CARHR103750
